Lyases: phosphorus-oxygen lyases (EC 4.6) in the metabolic network rhea_METJA of Methanocaldococcus jannaschii (strain ATCC 43067 / DSM 2661 / JAL-1 / JCM 10045 / NBRC 100440) (Methanococcus jannaschii)

- cyclic pyranopterin monophosphate synthase: (8S)-3',8-cyclo-7,8-dihydroguanosine 5'-triphosphate <=> cyclic pyranopterin phosphate + diphosphate [generic compartment 1]. Genes: moaC. EC 4.6.1.17
- adenylate cyclase: diphosphate + 3',5'-cyclic AMP <=> ATP [generic compartment 1]. Genes: cyaB. EC 4.6.1.1
